Organism: Centipeda timonae. Proteins placed by automatic annotation (unreviewed entries).

Sub-pathway: IMP from hypoxanthine
Step 1 of 1: hypoxanthine phosphoribosyltransferase (EC 2.4.2.8). Genes: hpt (H1B31_10690, A0A7G7VJJ7)
  GMP + diphosphate = guanine + 5-phospho-alpha-D-ribose 1-diphosphate [RHEA:25424]
  IMP + diphosphate = hypoxanthine + 5-phospho-alpha-D-ribose 1-diphosphate [RHEA:17973]

Pathway: IMP biosynthesis via salvage pathway (purine metabolism) in Centipeda timonae.
